Riboflavin biosynthesis in Dickeya dadantii 3937

Class: Cofactor biosynthesis. Proteins placed by automatic annotation (unreviewed entries).

Sub-pathway: 2-hydroxy-3-oxobutyl phosphate from D-ribulose 5-phosphate
Step 1 of 1: 3,4-dihydroxy-2-butanone-4-phosphate synthase (EC 4.1.99.12). Genes: ribB (Dda3937_01433, E0SB55)
  D-ribulose 5-phosphate = (2S)-2-hydroxy-3-oxobutyl phosphate + formate + H(+) [RHEA:18457]

Sub-pathway: 5-amino-6-(D-ribitylamino)uracil from GTP
Step 1 of 4: GTP cyclohydrolase II (EC 3.5.4.25). Genes: ribA (Dda3937_00140, E0SDR6), ribA (Dda3937_04041, E0SG15)
  GTP + 4 H2O = 2,5-diamino-6-hydroxy-4-(5-phosphoribosylamino)-pyrimidine + formate + 2 phosphate + 3 H(+) [RHEA:23704]
Step 2 of 4: diaminohydroxyphosphoribosylaminopyrimidine deaminase (EC 3.5.4.26); 5-amino-6-(5-phosphoribosylamino)uracil reductase (EC 1.1.1.193). Genes: ribD (Dda3937_01955, E0SD42)
  2,5-diamino-6-hydroxy-4-(5-phosphoribosylamino)-pyrimidine + H2O + H(+) = 5-amino-6-(5-phospho-D-ribosylamino)uracil + NH4(+) [RHEA:21868]
  5-amino-6-(5-phospho-D-ribitylamino)uracil + NADP(+) = 5-amino-6-(5-phospho-D-ribosylamino)uracil + NADPH + H(+) [RHEA:17845]

Sub-pathway: riboflavin from 2-hydroxy-3-oxobutyl phosphate and 5-amino-6-(D-ribitylamino)uracil
Step 1 of 2: 6,7-dimethyl-8-ribityllumazine synthase (EC 2.5.1.78). Genes: ribE (Dda3937_01956, E0SD43)
  (2S)-2-hydroxy-3-oxobutyl phosphate + 5-amino-6-(D-ribitylamino)uracil = 6,7-dimethyl-8-(1-D-ribityl)lumazine + phosphate + 2 H2O + H(+) [RHEA:26152]
Step 2 of 2: riboflavin synthase (EC 2.5.1.9). Genes: ribC (Dda3937_04105, E0SG35)
  2 6,7-dimethyl-8-(1-D-ribityl)lumazine + H(+) = 5-amino-6-(D-ribitylamino)uracil + riboflavin [RHEA:20772]
